MapMan bin: Cell cycle organisation > germline development > embryogenesis > regulatory factor (GEX1)
Species: Carpinus fangiana
Database: MapMan bin assignment (PLAZA 5.0)
Identifier: 13.7.4.1
Parent bin: Cell cycle organisation > germline development > embryogenesis

Genes assigned to this bin (1):
- Cfa007776
